L-lysine biosynthesis via AAA pathway in Boseongicola aestuarii

Class: Amino-acid biosynthesis. Proteins placed by automatic annotation (unreviewed entries).

Sub-pathway: L-lysine from L-alpha-aminoadipate (fungal route)
Step 3 of 3: saccharopine dehydrogenase (NAD(+), L-lysine-forming) (EC 1.5.1.7). Genes: BOA8489_01429 (A0A238J099)
  L-saccharopine + NAD(+) + H2O = L-lysine + 2-oxoglutarate + NADH + H(+) [RHEA:12440]
